L-isoleucine biosynthesis in Allotamlana fucoidanivorans

Class: Amino-acid biosynthesis. Proteins placed by automatic annotation (unreviewed entries).

Sub-pathway: 2-oxobutanoate from L-threonine
Step 1 of 1: threonine ammonia-lyase (EC 4.3.1.19). Genes: ilvA (FGF67_09950, A0A5C4SIQ1)
  L-threonine = 2-oxobutanoate + NH4(+) [RHEA:22108]

Sub-pathway: L-isoleucine from 2-oxobutanoate
Step 1 of 4: acetolactate synthase (EC 2.2.1.6). Genes: ilvB (FGF67_09965, A0A5C4SIP3), ilvN (FGF67_09960, A0A5C4SIX4)
  2 pyruvate + H(+) = (2S)-2-acetolactate + CO2 [RHEA:25249]
Step 2 of 4: ketol-acid reductoisomerase (NADP(+)) (EC 1.1.1.86); ketol-acid reductoisomerase [NAD(P)(+)] (EC 1.1.1.383). Genes: ilvC (FGF67_09955, A0A5C4SKP3)
  (2R)-2,3-dihydroxy-3-methylbutanoate + NADP(+) = (2S)-2-acetolactate + NADPH + H(+) [RHEA:22068]
  (2R,3R)-2,3-dihydroxy-3-methylpentanoate + NADP(+) = (S)-2-ethyl-2-hydroxy-3-oxobutanoate + NADPH + H(+) [RHEA:13493]
Step 3 of 4: dihydroxy-acid dehydratase (EC 4.2.1.9). Genes: ilvD (FGF67_09970, A0A5C4SIP8)
  (2R)-2,3-dihydroxy-3-methylbutanoate = 3-methyl-2-oxobutanoate + H2O [RHEA:24809]
  (2R,3R)-2,3-dihydroxy-3-methylpentanoate = (S)-3-methyl-2-oxopentanoate + H2O [RHEA:27694]
Step 4 of 4: branched-chain-amino-acid transaminase (EC 2.6.1.42). Genes: FGF67_12830 (A0A5C4SGV0)
  L-isoleucine + 2-oxoglutarate = (S)-3-methyl-2-oxopentanoate + L-glutamate [RHEA:24801]
  L-valine + 2-oxoglutarate = 3-methyl-2-oxobutanoate + L-glutamate [RHEA:24813]
  L-leucine + 2-oxoglutarate = 4-methyl-2-oxopentanoate + L-glutamate [RHEA:18321]
